Riboflavin biosynthesis in Micromonospora radicis

Class: Cofactor biosynthesis. Proteins placed by automatic annotation (unreviewed entries).

Sub-pathway: 2-hydroxy-3-oxobutyl phosphate from D-ribulose 5-phosphate
Step 1 of 1: 3,4-dihydroxy-2-butanone-4-phosphate synthase (EC 4.1.99.12); GTP cyclohydrolase II (EC 3.5.4.25). Genes: ribBA (D2L64_14335, A0A418MU68)
  D-ribulose 5-phosphate = (2S)-2-hydroxy-3-oxobutyl phosphate + formate + H(+) [RHEA:18457]
  GTP + 4 H2O = 2,5-diamino-6-hydroxy-4-(5-phosphoribosylamino)-pyrimidine + formate + 2 phosphate + 3 H(+) [RHEA:23704]

Sub-pathway: 5-amino-6-(D-ribitylamino)uracil from GTP
Step 1 of 4: GTP cyclohydrolase II (EC 3.5.4.25). Genes: ribA (D2L64_16270, A0A418MTI7)
  GTP + 4 H2O = 2,5-diamino-6-hydroxy-4-(5-phosphoribosylamino)-pyrimidine + formate + 2 phosphate + 3 H(+) [RHEA:23704]
Step 2 of 4: diaminohydroxyphosphoribosylaminopyrimidine deaminase (EC 3.5.4.26); 5-amino-6-(5-phosphoribosylamino)uracil reductase (EC 1.1.1.193). Genes: ribD (D2L64_14350, A0A418MU28)
  2,5-diamino-6-hydroxy-4-(5-phosphoribosylamino)-pyrimidine + H2O + H(+) = 5-amino-6-(5-phospho-D-ribosylamino)uracil + NH4(+) [RHEA:21868]
  5-amino-6-(5-phospho-D-ribitylamino)uracil + NADP(+) = 5-amino-6-(5-phospho-D-ribosylamino)uracil + NADPH + H(+) [RHEA:17845]

Sub-pathway: riboflavin from 2-hydroxy-3-oxobutyl phosphate and 5-amino-6-(D-ribitylamino)uracil
Step 1 of 2: 6,7-dimethyl-8-ribityllumazine synthase (EC 2.5.1.78). Genes: ribH (D2L64_14330, A0A418MU42)
  (2S)-2-hydroxy-3-oxobutyl phosphate + 5-amino-6-(D-ribitylamino)uracil = 6,7-dimethyl-8-(1-D-ribityl)lumazine + phosphate + 2 H2O + H(+) [RHEA:26152]
